Gluconeogenesis in Afipia broomeae ATCC 49717

Class: Carbohydrate biosynthesis. Proteins placed by automatic annotation (unreviewed entries).

Member: triose-phosphate isomerase (EC 5.3.1.1). Genes: tpiA (HMPREF9695_01994, K8PBN7)
  D-glyceraldehyde 3-phosphate = dihydroxyacetone phosphate [RHEA:18585]
Member: phosphoenolpyruvate carboxykinase (ATP) (EC 4.1.1.49). Genes: pckA (HMPREF9695_03650, K8P3X6)
  oxaloacetate + ATP = phosphoenolpyruvate + ADP + CO2 [RHEA:18617]
